# Tyrosine metabolism - Acidiphilium cryptum
KEGG pathway acr00350
Organism: Acidiphilium cryptum (Prokaryotes > Bacteria > Alphaproteobacteria > Acidiphilium)
Genes are placed on KEGG's reference pathway by orthology. The organism may not use every step.
Class: Metabolism > Amino acid metabolism

## Reactions
  L-Tyrosine <=> 3-(4-Hydroxyphenyl)pyruvate. L-Tyrosine + 2-Oxoglutarate <=> 3-(4-Hydroxyphenyl)pyruvate + L-Glutamate (R00734, EC 2.6.1.1, 2.6.1.9). Catalysed by aspartate aminotransferase: Acry_0740, Acry_0102; histidinol-phosphate aminotransferase: Acry_0439.
  4-Fumarylacetoacetate => Acetoacetate + Fumarate. Acetoacetate + Fumarate <=> 4-Fumarylacetoacetate + H2O (R01364, EC 3.7.1.2). Catalysed by fumarylacetoacetase: Acry_1081.
  3,4-Dihydroxy-L-phenylalanine => Dopamine. 3,4-Dihydroxy-L-phenylalanine <=> Dopamine + CO2 (R02080, EC 4.1.1.28). Catalysed by aromatic-L-amino-acid/L-tryptophan decarboxylase: Acry_2647.
  L-Tyrosine => Tyramine. L-Tyrosine <=> Tyramine + CO2 (R00736, EC 4.1.1.28). Catalysed by aromatic-L-amino-acid/L-tryptophan decarboxylase: Acry_2647.
  Tyramine => 4-Hydroxyphenylacetaldehyde. Tyramine + H2O + Oxygen <=> 4-Hydroxyphenylacetaldehyde + Ammonia + Hydrogen peroxide (R02382, EC 1.4.3.4). Catalysed by monoamine oxidase: Acry_1970.
  3-Fumarylpyruvate => Pyruvate + Fumarate. 3-Fumarylpyruvate + H2O <=> Fumarate + Pyruvate (R01085, EC 3.7.1.20). Catalysed by fumarylpyruvate hydrolase: Acry_0415.
  2,4-Dihydroxyhept-2-enedioate => Succinate semialdehyde. Succinate semialdehyde + Pyruvate <=> 2,4-Dihydroxyhept-2-enedioate (R01647, EC 4.1.2.52). Catalysed by 4-hydroxy-2-oxoheptanedioate aldolase: Acry_2285, Acry_2327.
  Succinate semialdehyde => Succinate. Succinate semialdehyde + NAD+ + H2O <=> Succinate + NADH + H+ (R00713, EC 1.2.1.16). Catalysed by succinate-semialdehyde dehydrogenase / glutarate-semialdehyde dehydrogenase: Acry_0274, Acry_1965.
  Succinate semialdehyde => Succinate. Succinate semialdehyde + NADP+ + H2O <=> Succinate + NADPH + H+ (R00714, EC 1.2.1.16, 1.2.1.79). Catalysed by succinate-semialdehyde dehydrogenase / glutarate-semialdehyde dehydrogenase: Acry_0274, Acry_1965.
  Dopamine => 3,4-Dihydroxyphenylacetaldehyde. Dopamine + H2O + Oxygen <=> 3,4-Dihydroxyphenylacetaldehyde + Ammonia + Hydrogen peroxide (R04300, EC 1.4.3.4). Catalysed by monoamine oxidase: Acry_1970.
  3-Methoxytyramine => 3-Methoxy-4-hydroxyphenylacetaldehyde. 3-Methoxytyramine + H2O + Oxygen <=> 3-Methoxy-4-hydroxyphenylacetaldehyde + Hydrogen peroxide + Ammonia (R04890, EC 1.4.3.4). Catalysed by monoamine oxidase: Acry_1970.
  L-Noradrenaline => 3,4-Dihydroxymandelaldehyde. L-Noradrenaline + H2O + Oxygen <=> 3,4-Dihydroxymandelaldehyde + Ammonia + Hydrogen peroxide (R02532, EC 1.4.3.4). Catalysed by monoamine oxidase: Acry_1970.
  L-Normetanephrine => 3-Methoxy-4-hydroxyphenylglycolaldehyde. L-Normetanephrine + H2O + Oxygen <=> 3-Methoxy-4-hydroxyphenylglycolaldehyde + Ammonia + Hydrogen peroxide (R04893, EC 1.4.3.4). Catalysed by monoamine oxidase: Acry_1970.
  L-Adrenaline => 3,4-Dihydroxymandelaldehyde. L-Adrenaline + H2O + Oxygen <=> 3,4-Dihydroxymandelaldehyde + Methylamine + Hydrogen peroxide (R02919, EC 1.4.3.4). Catalysed by monoamine oxidase: Acry_1970.
  L-Metanephrine => 3-Methoxy-4-hydroxyphenylglycolaldehyde. L-Metanephrine + H2O + Oxygen <=> 3-Methoxy-4-hydroxyphenylglycolaldehyde + Hydrogen peroxide + Methylamine (R04894, EC 1.4.3.4). Catalysed by monoamine oxidase: Acry_1970.
  3,4-Dihydroxyphenylethyleneglycol <=> 3,4-Dihydroxymandelaldehyde. 3,4-Dihydroxyphenylethyleneglycol + NAD+ <=> 3,4-Dihydroxymandelaldehyde + NADH + H+ (R04880, EC 1.1.1.1). Catalysed by S-(hydroxymethyl)glutathione dehydrogenase / alcohol dehydrogenase: Acry_2794; alcohol dehydrogenase, propanol-preferring: Acry_0843.
